coumarin biosynthesis (via 2-coumarate)

Organism: Hordeum vulgare subsp. vulgare
Source: BarleyCyc enzyme list, placed on PMN pathways by enzyme name (computationally predicted pathway/genome database)

Identifier: PWY-5176
Pathway class: Coumarins Biosynthesis
Linked pathways: trans-cinnamate -> phenylpropanoid biosynthesis, initial reactions
Evidence in the reference record: experimental
References: PMID 15579073, 16472213, 15579072, 4153528, 13917373, 16661155, 14458750, 13753452, 5921806, 16656000, 5836500, 16662108, 13673026

Summary (from the reference record of this pathway):
ARACYC The presence of this pathway in Arabidopsis has been inferred based on the observation of o- and p-coumarate in Arabidopsis metabolite profilies (Sumner, personal communication). METACYC General background: A widespread group of phenolics in plants termed coumarins constitute lactones of phenylpropanoids with a 2H-benzopyran-2-one nucleus. At least 1000 natural occurring coumarins, among them about 300 simple coumarins have been found in many families of higher plants with an especially high number of structural variations encountered in the Apiaceae. The biosynthesis of the simplest member described in this pathway, i.e. coumarin represents both the specific compound and serves as an eponym of the entire compound class. Coumarin belongs to the most common coumarins in plants. The numerous pharmacological and physiological effects of coumarin and its more complex derivatives such as the furanocoumarins and prenylated coumarins have drawn significant interest of researchers across different scientific areas. Coumarins are known to exhibit anti-inflammatory as well as antioxidant activities and often serve as model compounds for synthetic drugs [PMID 15579073] [PMID 16472213]. Moreover, extensive research into their pharmacological and therapeutic properties for many years has resulted in the acknowledgment of their therapeutic role in the treatment of cancer [PMID 15579072]. About the pathway: In contrast to most of the coumarins, which are biosynthesized through 4-coumaric acid and umbelliferone, the formation of coumarin occurs via 2-coumaric acid [PMID 4153528]. In general phenylalanine and trans-cinnamic acid are considered the precursor for the coumarin biosynthesis but Stoker [PMID 13917373] also reported the formation of coumarin from cis-cinnamic acid. Although free coumarin is found in small amounts in plants their β-glucoside(s) is the predominant accumulating compound. The corresponding glucosyltransferase has been partially purified from and characterized in Melilotus alba [PMID 16661155]. Interestingly, the formed trans-2-coumarate β-D-glucoside was not accepted as substrate for the subsequent β-glucosidase reaction. The enzyme only catalyzed the cis-isomer, i.e. coumarinic acid β-D-glucoside (also referred to as bound coumarin - [PMID 14458750]) forming coumarinate [PMID 13753452]. The way the isomerization occurs is not entirely resolved. While there is strong evidence that the trans-cis isomerization occurs spontaneously by means of UV-light [PMID 5921806] [PMID 16656000] the existence of a light-induced isomerase enzyme system has not been ruled out. Stoker [PMID 5836500] presented evidence for the involvement of an isomerase system in this process and found that plants kept in daylight or in the dark did not significantly differ with regard to the amount of coumarin. The last step of the pathway is the spontaneous lactonization of coumarinate forming coumarin. The typical 'hay' smell of coumarin is only found when plants are wounded. It has been established that the glucosylated coumarins accumulate in the vacuole while the β-glucosidase is located to the extraplasmatic space [PMID 16662108]. Hence, the physical contact of the enzyme and its substrate (coumarin glucosides) only occurs after the breakup of the cell and its organelles. Coumarin itself is not a dead end product but is rather readily further metabolized [PMID 13673026].

Steps:
1. H+ + trans-cinnamate + dioxygen + NADPH => H2O + NADP+ + 2-coumarate (EC 1.14.13.14; TRANS-CINNAMATE-2-MONOOXYGENASE-RXN)
   no enzyme is linked to this step in the database
2. UDP-α-D-glucose + 2-coumarate => H+ + trans-β-D-glucosyl-2-hydroxycinnamate + UDP (EC 2.4.1.114; 2.4.1.114-RXN)
   enzyme: o-coumarate glucosyltransferase, encoded by HORVU.MOREX.r3.4HG0397310, HORVU.MOREX.r3.5HG0510510, HORVU.MOREX.r3.5HG0518060, HORVU.MOREX.r3.5HG0518070, HORVU.MOREX.r3.7HG0663550, HORVU.MOREX.r3.7HG0715170, HORVU.MOREX.r3.1HG0065820, HORVU.MOREX.r3.1HG0067910
3. trans-β-D-glucosyl-2-hydroxycinnamate => cis-β-D-glucosyl-2-hydroxycinnamate (EC 5.2.1; RXN-8035)
   no enzyme is linked to this step in the database
4. cis-β-D-glucosyl-2-hydroxycinnamate + H2O => coumarinate + D-glucopyranose (EC 3.2.1.21; RXN-8036)
   no enzyme is linked to this step in the database
5. H+ + coumarinate => coumarin + H2O (RXN-8037; spontaneous)

Genes (8): HORVU.MOREX.r3.4HG0397310, HORVU.MOREX.r3.5HG0510510, HORVU.MOREX.r3.5HG0518060, HORVU.MOREX.r3.5HG0518070, HORVU.MOREX.r3.7HG0663550, HORVU.MOREX.r3.7HG0715170, HORVU.MOREX.r3.1HG0065820, HORVU.MOREX.r3.1HG0067910
